Pathway: Sesquiterpenoid and triterpenoid biosynthesis - Morus notabilis
KEGG pathway mnt00909
Organism: Morus notabilis (Eukaryotes > Plants > Eudicots > Mulberry family)
Projected from a reference pathway through KEGG orthologs, so not all of it need apply to this organism.
Only part of this genome's gene assignments is listed here.
Class: Metabolism > Metabolism of terpenoids and polyketides

## Reactions
trans,trans-Farnesyl diphosphate => Presqualene diphosphate. 2 trans,trans-Farnesyl diphosphate <=> Diphosphate + Presqualene diphosphate (R00702, EC 2.5.1.21). Catalysed by farnesyl-diphosphate farnesyltransferase: 21391810.
Presqualene diphosphate => Squalene. Presqualene diphosphate + NADPH + H+ <=> Diphosphate + Squalene + NADP+ (R02872, EC 2.5.1.21). Catalysed by farnesyl-diphosphate farnesyltransferase: 21391810.
Squalene => (S)-2,3-Epoxysqualene. Squalene + Oxygen + [Reduced NADPH---hemoprotein reductase] <=> (S)-2,3-Epoxysqualene + [Oxidized NADPH---hemoprotein reductase] + H2O (R02874, EC 1.14.14.17). Catalysed by squalene monooxygenase: 112094087, 112095292, 21385790, 21396175.
(S)-2,3-Epoxysqualene <=> Lupeol (R06466, EC 5.4.99.41). Catalysed by lupeol synthase: 21387439, 21394590, 21396873.
(S)-2,3-Epoxysqualene <=> beta-Amyrin (R06469, EC 5.4.99.39). Catalysed by beta-amyrin synthase: 112094630, 112094634, 112094688, 112094692, 21394597, 21395405, 21397009, 21397010, 21397013.
trans,trans-Farnesyl diphosphate => (-)-Germacrene D. trans,trans-Farnesyl diphosphate <=> (-)-Germacrene D + Diphosphate (R07648, EC 4.2.3.75). Catalysed by (-)-germacrene D synthase: 21384665, 21392126, 21395542, 21404011, 21404017.
trans,trans-Farnesyl diphosphate => Nerolidol. trans,trans-Farnesyl diphosphate + H2O <=> Nerolidol + Diphosphate (R08374, EC 4.2.3.48). Catalysed by (3S,6E)-nerolidol synthase: 21385024, 21408693, 21408694.
trans,trans-Farnesyl diphosphate => alpha-Farnesene. trans,trans-Farnesyl diphosphate <=> alpha-Farnesene + Diphosphate (R08696, EC 4.2.3.46). Catalysed by alpha-farnesene synthase: 21397955.
(2E,6E)-Farnesol => 2-trans,6-trans-Farnesal. (2E,6E)-Farnesol + NAD+ <=> 2-trans,6-trans-Farnesal + NADH + H+ (R10412, EC 1.1.1.354). Catalysed by NAD+-dependent farnesol dehydrogenase: 21386905.
